bile acid biosynthesis, neutral pathway in Chlorella ohadii
Subsystem of Chlorella Ohadii GEM (fayazsoleymani/c_ohadii_GEM), a genome-scale metabolic model of Chlorella ohadii. It holds 3 reactions and 5 genes.
The model file names no subsystems; reactions are grouped by the subsystem or pathway that their identifiers have in BiGG, VMH, KEGG or MetaCyc, so a group may be only a fragment of its pathway.

1. (25R)-3alpha,7alpha-dihydroxy-5beta-cholestan-26-al 26-hydroxylase
   (25R)-3alpha,7alpha-dihydroxy-5beta-cholestan-26-al [cytoplasm] + oxygen [cytoplasm] + H+ [cytoplasm] + 2 Reduced-adrenal-ferredoxins [cytoplasm] → pmet_RXN-9844 [0]
   Genes: KAI7838277.1 or KAI7843054.1 or KAI7843680.1 or KAI7845087.1

2. (25S)-3alpha,7alpha,12alpha-trihydroxy-5beta-cholestanoyl-CoA dehydrogenase;peroxisomal acyl-coenzyme A oxidase
   Acceptor + (25S)-3alpha,7alpha,12alpha-trihydroxy-5beta-cholestanoyl-CoA → (24E)-3alpha,7alpha,12alpha-trihydroxy-5beta-cholest-24-enoyl-CoA + Donor-H2  (peroxisome)
   Genes: KAI7839891.1

3. (25S)-3alpha,7alpha-dihydroxy-5beta-cholestanoyl-CoA dehydrogenase
   Acceptor + (25S)-3alpha,7alpha-dihydroxy-5beta-cholestanoyl-CoA → (24E)-3alpha,7alpha-dihydroxy-5beta-cholest-24-enoyl-CoA + Donor-H2  (peroxisome)
   Genes: KAI7839891.1

Genes: KAI7838277.1, KAI7843054.1, KAI7843680.1, KAI7845087.1, KAI7839891.1